Citrate cycle (TCA cycle) - Rathayibacter rathayi
KEGG pathway rry00020
Organism: Rathayibacter rathayi (Prokaryotes > Bacteria > Actinomycetota > Rathayibacter)
Derived from the reference map by orthology, which does not show that the pathway is active here.
Class: Metabolism > Carbohydrate metabolism

The citrate cycle (TCA cycle, Krebs cycle) is an important aerobic pathway for the final steps of the oxidation of carbohydrates and fatty acids. The cycle starts with acetyl-CoA, the activated form of acetate, derived from glycolysis and pyruvate oxidation for carbohydrates and from beta oxidation of fatty acids. The two-carbon acetyl group in acetyl-CoA is transferred to the four-carbon compound of oxaloacetate to form the six-carbon compound of citrate. In a series of reactions two carbons in citrate are oxidized to CO2 and the reaction pathway supplies NADH for use in the oxidative phosphorylation and other metabolic processes. The pathway also supplies important precursor metabolites including 2-oxoglutarate. At the end of the cycle the remaining four-carbon part is transformed back to oxaloacetate. According to the genome sequence data, many organisms seem to lack genes for the full cycle, but contain genes for specific segments.

## Citrate cycle, first carbon oxidation, oxaloacetate => 2-oxoglutarate (module M00010, complete in this genome)
1. Oxaloacetate + Acetyl-CoA <=> Citrate. Citrate + CoA <=> Acetyl-CoA + H2O + Oxaloacetate (R00351, EC 2.3.3.1, 2.3.3.5). Catalysed by citrate synthase: C1O28_08425; 2-methylcitrate synthase: C1O28_06435.
2. Citrate <=> Isocitrate. Citrate <=> cis-Aconitate + H2O (R01325, EC 4.2.1.3). Catalysed by aconitate hydratase: acnA (C1O28_06035). Then: Isocitrate <=> cis-Aconitate + H2O (R01900, EC 4.2.1.3). Catalysed by aconitate hydratase: acnA. Alternatively: Citrate <=> Isocitrate (R01324, EC 4.2.1.3). Catalysed by aconitate hydratase: acnA.
3. Isocitrate => 2-Oxoglutarate. Isocitrate + NADP+ <=> Oxalosuccinate + NADPH + H+ (R01899, EC 1.1.1.42). Catalysed by isocitrate dehydrogenase: C1O28_02300. Then: Oxalosuccinate <=> 2-Oxoglutarate + CO2 (R00268, EC 1.1.1.42). Catalysed by isocitrate dehydrogenase: C1O28_02300. Alternatively: Isocitrate + NADP+ <=> 2-Oxoglutarate + CO2 + NADPH + H+ (R00267, EC 1.1.1.42). Catalysed by isocitrate dehydrogenase: C1O28_02300.

## Pyruvate oxidation, pyruvate => acetyl-CoA (module M00307, complete in this genome)
1. Pyruvate + Thiamin diphosphate => 2-(alpha-Hydroxyethyl)thiamine diphosphate. Pyruvate + Thiamin diphosphate <=> 2-(alpha-Hydroxyethyl)thiamine diphosphate + CO2 (R00014, EC 1.2.4.1). Catalysed by pyruvate dehydrogenase E1 component: aceE (C1O28_07085).
2. 2-(alpha-Hydroxyethyl)thiamine diphosphate + Enzyme N6-(lipoyl)lysine <=> [Dihydrolipoyllysine-residue acetyltransferase] S-acetyldihydrolipoyllysine + Thiamin diphosphate (R03270, EC 1.2.4.1). Catalysed by pyruvate dehydrogenase E1 component: aceE.
3. [Dihydrolipoyllysine-residue acetyltransferase] S-acetyldihydrolipoyllysine <=> Acetyl-CoA + Enzyme N6-(dihydrolipoyl)lysine. Acetyl-CoA + Enzyme N6-(dihydrolipoyl)lysine <=> CoA + [Dihydrolipoyllysine-residue acetyltransferase] S-acetyldihydrolipoyllysine (R02569, EC 2.3.1.12). Catalysed by pyruvate dehydrogenase E2 component (dihydrolipoyllysine-residue acetyltransferase): sucB (C1O28_06125).
Alternative to steps 1-3: Pyruvate => Acetyl-CoA. Pyruvate + CoA + NAD+ <=> Acetyl-CoA + CO2 + NADH + H+ (R00209, EC 1.2.1.104). Catalysed by pyruvate dehydrogenase E1 component: aceE; dihydrolipoyl dehydrogenase: lpdA (C1O28_06120), lpdA (C1O28_12900); pyruvate dehydrogenase E2 component (dihydrolipoyllysine-residue acetyltransferase): sucB.
4. Enzyme N6-(dihydrolipoyl)lysine <=> Enzyme N6-(lipoyl)lysine. Enzyme N6-(dihydrolipoyl)lysine + NAD+ <=> Enzyme N6-(lipoyl)lysine + NADH + H+ (R07618, EC 1.8.1.4). Catalysed by dihydrolipoyl dehydrogenase: lpdA.

## Citrate cycle (TCA cycle, Krebs cycle) (module M00009, partly present)
1. Acetyl-CoA + Oxaloacetate <=> Citrate. Reaction R00351 (C1O28_08425, C1O28_06435), as in step 1 of module M00010.
2. Citrate <=> Isocitrate. Reaction R01325 (acnA), as in step 2 of module M00010. Then: Reaction R01900 (acnA), as in step 2 of module M00010. Alternatively: Reaction R01324 (acnA), as in step 2 of module M00010.
3. Isocitrate => 2-Oxoglutarate. Reaction R01899 (C1O28_02300), as in step 3 of module M00010. Then: Reaction R00268 (C1O28_02300), as in step 3 of module M00010. Alternatively: Reaction R00267 (C1O28_02300), as in step 3 of module M00010.
4. 2-Oxoglutarate + Enzyme N6-(lipoyl)lysine => [Dihydrolipoyllysine-residue succinyltransferase] S-succinyldihydrolipoyllysine. Reaction R00621 then R03316 or R01700. No gene is listed for this step.
5. [Dihydrolipoyllysine-residue succinyltransferase] S-succinyldihydrolipoyllysine <=> Succinyl-CoA + Enzyme N6-(dihydrolipoyl)lysine. Reaction R02570. No gene is listed for this step.
6. Enzyme N6-(dihydrolipoyl)lysine <=> Enzyme N6-(lipoyl)lysine. Reaction R07618 (lpdA), as in step 4 of module M00307.
7. Succinyl-CoA <=> Succinate. ATP + Succinate + CoA <=> ADP + Orthophosphate + Succinyl-CoA (R00405, EC 6.2.1.5). Catalysed by succinyl-CoA synthetase alpha subunit: C1O28_02095; succinyl-CoA synthetase beta subunit: C1O28_02090.
8. Succinate <=> Fumarate. Quinone + Succinate <=> Hydroquinone + Fumarate (R02164, EC 1.3.5.1). Catalysed by succinate dehydrogenase flavoprotein subunit: C1O28_09375; succinate dehydrogenase iron-sulfur subunit: C1O28_09380; succinate dehydrogenase cytochrome b subunit: sdhC (C1O28_09365); succinate dehydrogenase membrane anchor subunit: C1O28_09370.
9. Fumarate <=> (S)-Malate. (S)-Malate <=> Fumarate + H2O (R01082, EC 4.2.1.2). Catalysed by fumarate hydratase, class II: aspA (C1O28_08655).
10. (S)-Malate => Oxaloacetate. (S)-Malate + NAD+ <=> Oxaloacetate + NADH + H+ (R00342, EC 1.1.1.37). Catalysed by malate dehydrogenase: C1O28_11565. Alternatively: (S)-Malate + Quinone <=> Oxaloacetate + Hydroquinone (R00361, EC 1.1.5.4). Catalysed by malate dehydrogenase (quinone): C1O28_09845.

## Further reactions
Oxaloacetate => Phosphoenolpyruvate. GTP + Oxaloacetate <=> GDP + Phosphoenolpyruvate + CO2 (R00431, EC 4.1.1.32). Catalysed by phosphoenolpyruvate carboxykinase (GTP): C1O28_03135.
Oxaloacetate => Phosphoenolpyruvate. ITP + Oxaloacetate <=> IDP + Phosphoenolpyruvate + CO2 (R00726, EC 4.1.1.32). Catalysed by phosphoenolpyruvate carboxykinase (GTP): C1O28_03135.

## Compounds on the reference map, across all species
Pyruvate; Acetyl-CoA; 2-Oxoglutarate; Oxaloacetate; Succinate; Thiamin diphosphate; Phosphoenolpyruvate; Succinyl-CoA; Fumarate; (S)-Malate; Citrate; Isocitrate; cis-Aconitate; 2-(alpha-Hydroxyethyl)thiamine diphosphate; Oxalosuccinate; 3-Carboxy-1-hydroxypropyl-ThPP; Enzyme N6-(lipoyl)lysine; Enzyme N6-(dihydrolipoyl)lysine; [Dihydrolipoyllysine-residue succinyltransferase] S-succinyldihydrolipoyllysine; [Dihydrolipoyllysine-residue acetyltransferase] S-acetyldihydrolipoyllysine

## Modules complete in this genome
Citrate cycle, first carbon oxidation, oxaloacetate => 2-oxoglutarate (M00010)
Gluconeogenesis, oxaloacetate => fructose-6P (M00003)
Pyruvate oxidation, pyruvate => acetyl-CoA (M00307)
Methylcitrate cycle (M00982)

## Related pathways
Glycolysis / Gluconeogenesis; Ascorbate and aldarate metabolism; Fatty acid biosynthesis; Fatty acid degradation; Oxidative phosphorylation; Arginine biosynthesis; Alanine, aspartate and glutamate metabolism; Valine, leucine and isoleucine degradation; Tyrosine metabolism; D-Amino acid metabolism; Glyoxylate and dicarboxylate metabolism
